CTP biosynthesis via de novo pathway in Candidatus Sulfurimonas baltica

Class: Pyrimidine metabolism. Proteins placed by automatic annotation (unreviewed entries).

Sub-pathway: UDP from UMP (UMPK route)
Step 1 of 1: UMP kinase (EC 2.7.4.22). Genes: pyrH (HUE88_08805, A0A7S7LUZ2)
  UMP + ATP = UDP + ADP [RHEA:24400]

Sub-pathway: CTP from UDP
Step 2 of 2: CTP synthase (glutamine hydrolyzing) (EC 6.3.4.2). Genes: pyrG (HUE88_13615, A0A7S7LV66)
  UTP + L-glutamine + ATP + H2O = CTP + L-glutamate + ADP + phosphate + 2 H(+) [RHEA:26426]
  L-glutamine + H2O = L-glutamate + NH4(+) [RHEA:15889]
  UTP + NH4(+) + ATP = CTP + ADP + phosphate + 2 H(+) [RHEA:16597]
